Organism: Miscanthus sinensis
Source: MsinensisCyc enzyme list, placed on PMN pathways by enzyme name (computationally predicted pathway/genome database)

Reactions in order:
1. a CDP-diacylglycerol + myo-inositol => a 1-phosphatidyl-1D-myo-inositol + CMP + H+ (EC 2.7.8.11)
   enzyme: phosphatidylinositol synthase, encoded by Misin18G222400, Misin12G065000, Misin19G217100, Misin11G059800
2. a 1-phosphatidyl-1D-myo-inositol + ATP => a 1-phosphatidyl-1D-myo-inositol 3-phosphate + ADP + H+ (EC 2.7.1.137)
   enzyme: phosphatidylinositol 3-kinase, encoded by Misin15G009200, Misin14G032000, Misin13G067600, Misin17G182100, Misin17G131400, Misin07G147900, Misin16G181300
3. a 1-phosphatidyl-1D-myo-inositol 3-phosphate + ATP => 1-phosphatidyl-1D-myo-inositol 3,5-bisphosphate + ADP + H+ (EC 2.7.1.150)
   enzyme: phosphatidylinositol-3-phosphate 5-kinase, encoded by MisinT371800, MisinT237100, Misin07G204800, Misin05G277600, Misin01G334300, MisinT000100, Misin02G316200, Misin02G316300, Misin04G399100, Misin04G180600, Misin19G109300, Misin03G170400, Misin13G107900, Misin13G123800, MisinT083900, Misin07G293900, Misin06G342100, Misin18G115100
   follows step 4
4. 1-phosphatidyl-1D-myo-inositol 3,5-bisphosphate + H2O => a 1-phosphatidyl-1D-myo-inositol 3-phosphate + phosphate (EC 3.1.3)
   enzyme: PI(3,5)P25'phosphatase, encoded by Misin08G020200, Misin08G286700, Misin02G451800, Misin02G140600, Misin19G076900, Misin01G460200, Misin01G136000, Misin13G001900, Misin07G208700, Misin07G555100, Misin18G061300
5. a 1-phosphatidyl-1D-myo-inositol + ATP => a 1-phosphatidyl-1D-myo-inositol 4-phosphate + ADP + H+ (EC 2.7.1.67)
   enzyme: phosphatidylinositol 4-kinase, encoded by Misin18G152400, Misin11G256900, MisinT238000, MisinT310900, Misin06G108000, Misin02G095700, Misin08G123600, Misin07G215800, MisinT381400, Misin02G095800, Misin19G124900, Misin04G217600, Misin01G107400, Misin19G141200, Misin03G193300, Misin03G066000, Misin10G086300, Misin13G196200, Misin18G152500, Misin17G263500, Misin09G110600, Misin18G136700, Misin16G254400
   follows step 1
6. a 1-phosphatidyl-1D-myo-inositol 4-phosphate + ATP => a 1-phosphatidyl-1D-myo-inositol 4,5-bisphosphate + ADP + H+ (EC 2.7.1.68)
   enzyme: phosphatidylinositol 4 phosphate 5 kinase, encoded by Misin18G282900, Misin02G355300, Misin02G100100, MisinT415800, MisinT422300, Misin08G209400, Misin02G102100, Misin15G026500, MisinT109700, Misin02G269200, Misin02G170100, Misin02G355200, Misin01G112700, Misin19G279300, Misin01G346500, Misin01G346600, Misin04G274600, Misin01G186400, Misin01G276900, Misin04G382300, Misin01G115600, MisinT548700, Misin02G399500, Misin02G355100, Misin14G013600, Misin03G254800, Misin03G208300, MisinT239500, MisinT417800
7. a 1-phosphatidyl-1D-myo-inositol 4,5-bisphosphate + ATP => 1-phosphatidyl-1D-myo-inositol 3,4,5-trisphosphate + ADP + H+ (EC 2.7.1.153)
   no enzyme is linked to this step in the database
8. a 1-phosphatidyl-1D-myo-inositol 4-phosphate + ATP => a 1-phosphatidyl-1D-myo-inositol 3,4-bisphosphate + ADP + H+ (EC 2.7.1.154)
   no enzyme is linked to this step in the database
   follows step 5

Genes (92): Misin18G222400, Misin12G065000, Misin19G217100, Misin11G059800, Misin15G009200, Misin14G032000, Misin13G067600, Misin17G182100, Misin17G131400, Misin07G147900, Misin16G181300, MisinT371800, MisinT237100, Misin07G204800, Misin05G277600, Misin01G334300, MisinT000100, Misin02G316200, Misin02G316300, Misin04G399100, Misin04G180600, Misin19G109300, Misin03G170400, Misin13G107900, Misin13G123800, MisinT083900, Misin07G293900, Misin06G342100, Misin18G115100, Misin08G020200, Misin08G286700, Misin02G451800, Misin02G140600, Misin19G076900, Misin01G460200, Misin01G136000, Misin13G001900, Misin07G208700, Misin07G555100, Misin18G061300, Misin18G152400, Misin11G256900, MisinT238000, MisinT310900, Misin06G108000, Misin02G095700, Misin08G123600, Misin07G215800, MisinT381400, Misin02G095800, Misin19G124900, Misin04G217600, Misin01G107400, Misin19G141200, Misin03G193300, Misin03G066000, Misin10G086300, Misin13G196200, Misin18G152500, Misin17G263500, Misin09G110600, Misin18G136700, Misin16G254400, Misin18G282900, Misin02G355300, Misin02G100100, MisinT415800, MisinT422300, Misin08G209400, Misin02G102100, Misin15G026500, MisinT109700, Misin02G269200, Misin02G170100, Misin02G355200, Misin01G112700, Misin19G279300, Misin01G346500, Misin01G346600, Misin04G274600, Misin01G186400, Misin01G276900, Misin04G382300, Misin01G115600, MisinT548700, Misin02G399500, Misin02G355100, Misin14G013600, Misin03G254800, Misin03G208300, MisinT239500, MisinT417800

Pathway name: 3-phosphoinositide biosynthesis

Identifier: PWY-6352
Synonyms: phosphatidylinositol-3,4-bisphosphate biosynthesis; phosphatidylinositol 3-phosphate biosynthesis; phosphatidylinositol-3,4,5-triphosphate biosynthesis
Pathway class: Phospholipid Biosynthesis
Linked pathways: myo-inositol -> myo-inositol biosynthesis
Evidence in the reference record: computational

Summary (from the reference record of this pathway):
Phosphoinositides play a key role in signal transduction in the eukaryotic cell, transmitting signals from the cell surface to modulate intracellular processes. One well known phosphoinositide pathway produces the secondary messengers D-myo-inositol (1,4,5)-trisphosphate and diacylglycerol and is described in D-myo-inositol (1,4,5)-trisphosphate biosynthesis.

The 3-phosphoinositide pathway described here is another one of the major pathways of intracellular signal transduction. At the center of this pathway are the phosphatidylinositol 3-kinases (PI 3-kinases), enzymes that produce the monophosphate phosphatidylinositol 3-phosphate, the bisphosphate phosphatidylinositol 3,4-bisphosphate and the trisphosphate phosphatidylinositol 3,4,5-trisphosphate, all important compounds in signaling cascades that influences a wide variety of cellular functions.

The 3-phosphoinositide pathway has been implicated in growth factor-dependent mitogenesis, membrane ruffling and glucose uptake, cell proliferation, oncogenic transformation, cell survival, cell migration, and intracellular protein trafficking. [PMID 8086005]. Some of the products of the PI 3-kinases, namely phosphatidylinositol 3,4-bisphosphate and the trisphosphate phosphatidylinositol 3,4,5-trisphosphate, are almost absent in quiescent cells but are produced rapidly upon stimulation by a variety of factors, suggesting a likely function as second messengers. In addition, these compounds do not seem to be substrates for phospholipases C [PMID 2553693], and it has been proposed that they may act via the activation of certain protein kinases such as Akt/RAC/PKB and certain protein kinase C isoforms [PMID 8181054, 7798235].

The enzymes responsible for the generation of 3' phosphoinositides, phosphatidylinositol 3-kinases, have been assigned to three classes based on structural similarity, substrate specificity, and probable mechanism of activation [PMID 9247130].

Class I is composed of heterodimeric enzymes, each containing one catalytic subunit, encoded by PIK3CA, PIK3CB, PIK3CG or PIK3CD, and one regulatory subunit, encoded by PIK3R1, PIK3R2, PIK3R3, PIK3R5 or PIK3R6. Even though all class I enzymes can phosphorylate in vitro phosphatidylinositol, a 1-phosphatidyl-1D-myo-inositol 4-phosphate and a 1-phosphatidyl-1D-myo-inositol 4,5-bisphosphate, only the later is beleived to be the in vivo substrate (EC 2.7.1.153).

Class II enzymes are monomeric proteins that are distinguished by a carboxy-terminal C2 (CalB) Ca2+-binding domain [PMID 9632630], and are encoded by PIK3C2A, PIK3C2B and PIK3C2G. They accept several types of substrates, and are the only mammalian enzyme thought to catalyze EC 2.7.1.154.

Class III enzymes are heterodimeric, composed of a catalytic subunit (PIK3C3) and a regulatory subunit (PIK3R4). These enzymes, which are homologs of the yeast Vps34p protein, can only phosphorylate an L-1-phosphatidyl-inositol (EC 2.7.1.137).
